il1rapl1
Organism: Xenopus tropicalis

Receptors in cell-cell communication lists:
1. ptprd: listed by ConnectomeDB2025; inferred from the human pair; PMID 21926414